L-cysteine biosynthesis in Aeromicrobium phoceense

Class: Amino-acid biosynthesis. Proteins placed by automatic annotation (unreviewed entries).

Sub-pathway: L-cysteine from L-homocysteine and L-serine
Step 1 of 2: cystathionine beta-synthase (EC 4.2.1.22). Genes: H1W00_12905 (A0A838XKT8)
  L-homocysteine + L-serine = L,L-cystathionine + H2O [RHEA:10112]
